Organism: Clostridium celatum DSM 1785. Proteins placed by automatic annotation (unreviewed entries).

Member: galactokinase (EC 2.7.1.6). Genes: galK (HMPREF0216_00623, L1QL80)
  alpha-D-galactose + ATP = alpha-D-galactose 1-phosphate + ADP + H(+) [RHEA:13553]
Member: UDP-glucose--hexose-1-phosphate uridylyltransferase (EC 2.7.7.12). Genes: galT (HMPREF0216_00624, L1QMA3)
  alpha-D-galactose 1-phosphate + UDP-alpha-D-glucose = alpha-D-glucose 1-phosphate + UDP-alpha-D-galactose [RHEA:13989]
Member: UDP-glucose 4-epimerase (EC 5.1.3.2). Genes: HMPREF0216_00202 (L1QP60)
  UDP-alpha-D-glucose = UDP-alpha-D-galactose [RHEA:22168]

Pathway: galactose metabolism (carbohydrate metabolism) in Clostridium celatum DSM 1785.
